(S)-3-hydroxy-3-methylglutaryl-CoA degradation in Pandoraea captiosa

Class: Metabolic intermediate metabolism. Proteins placed by automatic annotation (unreviewed entries).

Sub-pathway: acetoacetate from (S)-3-hydroxy-3-methylglutaryl-CoA
Step 1 of 1: hydroxymethylglutaryl-CoA lyase (EC 4.1.3.4). Genes: PCA31118_01549 (A0A5E4ZSE3), PCA31118_04502 (A0A5E5AJZ3)
  (3S)-3-hydroxy-3-methylglutaryl-CoA = acetoacetate + acetyl-CoA [RHEA:24404]
